Micrococcus luteus trpE16
=========================

Carbohydrate-active enzymes of this genome, by CAZy family (locus or protein name [GenBank protein]).
Taxonomy ID: 1270
Lineage: cellular organisms; Bacteria; Bacillati; Actinomycetota; Actinomycetes; Micrococcales; Micrococcaceae; Micrococcus
Glycoside Hydrolases (GH) in 10 proteins; GlycosylTransferases (GT) in 23 proteins; Carbohydrate Esterases (CE) in 2 proteins; Carbohydrate-Binding Modules (CBM) in 6 proteins

GH13 (3): BF96_00970 [AJO54892.1]; BF96_01950 [AJO55063.1]; BF96_02020 [AJO55071.1]
GH15 (1): BF96_09035 [AJO56338.1]
GH65 (1): BF96_11005 [AJO56697.1]
GH77+GT4 (1): BF96_05940 [AJO55777.1]
GH184 (1): BF96_00135 [AJO54742.1]
GT2 (3): BF96_06065 [AJO55799.1]; BF96_10710 [AJO56641.1]; BF96_09970 [AJO56897.1]
GT4 (11): BF96_05910 [AJO55771.1]; BF96_02255 [AJO55114.1]; BF96_02875 [AJO55223.1]; BF96_02940 [AJO55236.1]; BF96_02905 [AJO55229.1]; BF96_04555 [AJO55526.1]; BF96_09990 [AJO56508.1]; BF96_03410 [AJO55320.1]; BF96_04505 [AJO55520.1]; BF96_02950 [AJO55238.1]; BF96_03395 [AJO56915.1]
GT4+GT4 (1): BF96_04520 [AJO55521.1]
GT28 (1): BF96_06875 [AJO55953.1]
GT39 (1): BF96_02710 [AJO55196.1]
GT51 (1): BF96_09340 [AJO56392.1]
GT119 (2): BF96_06880 [AJO55954.1]; BF96_00395 [AJO54785.1]
GTnc (2): BF96_00555 [AJO54813.1]; BF96_04570 [AJO55529.1]
CE9 (1): BF96_04305 [AJO55484.1]
CE14 (1): BF96_02590 [AJO55174.1]
CBM48+GH13 (2): BF96_02025 [AJO55072.1]; BF96_08490 [AJO56239.1]
CBM50 (1): BF96_07260 [AJO56017.1]
CBM50+CBM50 (1): BF96_03405 [AJO55319.1]
CBM50+CBM50+CBM50+CBM50 (1): BF96_10145 [AJO56537.1]
CBM50+CBM50+CBM50+GH23 (1): BF96_06945 [AJO55966.1]